Cholesterol biosynthesis in Apostichopus japonicus

Class: Steroid biosynthesis. Proteins placed by automatic annotation (unreviewed entries).

Member: Delta(14)-sterol reductase (EC 1.3.1.70). Genes: BSL78_01649 (A0A2G8LME2)
  5alpha-cholest-8,14-dien-3beta-ol + NADPH + H(+) = 5alpha-cholest-8-en-3beta-ol + NADP(+) [RHEA:46456]
  4,4-dimethyl-8,14-cholestadien-3beta-ol + NADPH + H(+) = 4,4-dimethyl-5alpha-cholest-8-en-3beta-ol + NADP(+) [RHEA:46812]
  4,4-dimethyl-5alpha-cholesta-8,24-dien-3beta-ol + NADP(+) = 4,4-dimethyl-5alpha-cholesta-8,14,24-trien-3beta-ol + NADPH + H(+) [RHEA:18561]
Other members. Genes: BSL78_01648 (A0A2G8LME0)
